# ATP-dependent chromatin remodeling - Neodiprion virginianus
KEGG pathway nvg03082
Organism: Neodiprion virginianus (Eukaryotes > Animals > Insects > Hymenoptera)
Derived from the reference map by orthology, which does not show that the pathway is active here.
Only part of this genome's gene assignments is listed here.
Class: Genetic Information Processing > Chromosome

## Genes
Chrac-14 (124299229): DNA polymerase epsilon subunit 3 [K02326; EC 2.7.7.7]
pont (124303986): RuvB-like protein 1 [K04499; EC 5.6.2.4]
Uch-L5 (124298108): ubiquitin carboxyl-terminal hydrolase L5 [K05610; EC 3.4.19.12]
Arp1 (124298422): actin-5C [K05692]
124305515: actin-5, muscle-specific [K05692]
HDAC1 (124302190): histone deacetylase 1/2 [K06067; EC 3.5.1.98]
Nipped-A (124304038): transformation/transcription domain-associated protein [K08874]
124302711: transcription factor YY [K09201]
Caf1-55 (124298585): histone-binding protein RBBP4 [K10752]
124301020: histone H2A [K11251]
Tip60 (124306948): histone acetyltransferase HTATIP [K11304; EC 2.3.1.48]
Ing3 (124307160): inhibitor of growth protein 3 [K11319]
Brd8 (124309575): bromodomain-containing protein 8 [K11321]
E(Pc) (124304424): enhancer of polycomb-like protein [K11322]
DMAP1 (124309000): DNA methyltransferase 1-associated protein 1 [K11324]
rept (124303288): RuvB-like protein 2 [K11338; EC 5.6.2.3]
MRG15 (124307364): mortality factor 4-like protein 1 isoform X1 [K11339]
Gas41 (124298912): YEATS domain-containing protein 4 [K11341]
MrgBP (124299706): MRG-binding protein [K11343]
Eaf6 (124308983): chromatin modification-related protein EAF6 [K11344]
MBD-like (124307181): methyl-CpG-binding domain protein 2 [K11590]
Mi-2 (124298211): chromodomain-helicase-DNA-binding protein 4 [K11643; EC 5.6.2.-]
brm (124300740): ATP-dependent helicase brm isoform X1 [K11647; EC 5.6.2.-]
Snr1 (124301641): SWI/SNF-related matrix-associated actin-dependent regulator of chromatin subfamily B member 1 [K11648]
mor (124307085): SWI/SNF complex subunit SMARCC2 isoform X1 [K11649]
Bap60 (124297066): brahma-associated protein of 60 kDa isoform X1 [K11650]
Bap111 (124307711): putative uncharacterized protein DDB_G0291608 isoform X1 [K11651]
Bap55 (124304656): actin-like protein 6B [K11652]
124305518: actin-like protein 6B isoform X1 [K11652]
Iswi (124303592): chromatin-remodeling complex ATPase chain Iswi-like [K11654; EC 5.6.2.-]
Acf (124309380): bromodomain adjacent to zinc finger domain protein 1A [K11655]
Chrac-16 (124297010): chromatin accessibility complex protein 1 [K11656]
MTA1-like (124309131): metastasis-associated protein MTA [K11660]
Arp6 (124304805): actin-related protein 6 [K11662]
124310455: zinc finger HIT domain-containing protein 1 [K11663]
YL-1 (124301458): vacuolar protein sorting-associated protein 72 [K11664]
Ino80 (124303229): chromatin-remodeling ATPase INO80 [K11665; EC 5.6.2.-]
124304572: INO80 complex subunit B [K11666]
124302289: INO80 complex subunit C [K11667]
Arp5 (124308377): actin-related protein 5 [K11672]
Arp8 (124302733): actin-related protein 8 [K11673]
Rcd5 (124307879): microspherule protein 1 [K11674]
124297121: non-histone protein 10 [K11680]
Brd7-9 (124305015): bromodomain-containing protein 7 [K11723]
Nurf-38 (124301895): nucleosome-remodeling factor 38 kDa subunit [K11726; EC 3.6.1.1]
polybromo (124306904): protein polybromo-1 [K11757]
Bap170 (124306825): AT-rich interactive domain-containing protein 2 [K11765]
d4 (124309257): zinc finger protein ubi-d4 [K13196]
simj (124305784): transcriptional repressor p66 [K23194]
124298240: chromatin complexes subunit BAP18 [K23406]
BCL7-like (124306125): B-cell CLL/lymphoma 7 protein [K25605]
